One subsystem of EMBL GEMs Thauera terpenica 58Eu, a genome-scale metabolic model of Thauera terpenica 58Eu: 5 reactions and 4 genes.
The model file names no subsystems; reactions are grouped by the subsystem or pathway that their identifiers have in BiGG, VMH, KEGG or MetaCyc, so a group may be only a fragment of its pathway.

1. Quinon:iron(III) oxidoreductase
   2 Fe3+ [extracellular space] + Ubiquinol [cytosol] → 2 Fe2+ [extracellular space] + 2 H+ [extracellular space] + Ubiquinone [cytosol]

2. NADH dehydrogenase
   3 H+ [cytosol] + Nicotinamide adenine dinucleotide - reduced [cytosol] + Ubiquinone [cytosol] → Nicotinamide adenine dinucleotide [cytosol] + 2 H+ [extracellular space] + Ubiquinol [cytosol]
   Genes: WP_021247960.1

3. Succinate dehydrogenase cytochrome b
   Flavin adenine dinucleotide reduced + Ubiquinone → Flavin adenine dinucleotide oxidized + Ubiquinol  (cytosol)
   Genes: WP_031347229.1

4. Cytochrome b Cytochrome c electron transfer
   Ferrocytochrome c C42H53FeN8O6S2 + Ferricytochrome c ⇌ Ferricytochrome b + Ferrocytochrome C  (cytosol)
   Genes: WP_021250844.1

5. Cytochrome b Menaquinone oxidoreductase
   Menaquinol 8 [cytosol] + 2 Ferricytochrome b [cytosol] → Menaquinone 8 [cytosol] + 2 H+ [periplasm] + 2 Ferrocytochrome c C42H53FeN8O6S2 [cytosol]
   Genes: WP_021249023.1

Subsystem: Energy Metabolism